Organism: Aristophania vespae. Proteins placed by automatic annotation (unreviewed entries).

Other members. Genes: efp (GT348_05630, A0A6P1NAW3)

Pathway: polypeptide chain elongation (protein biosynthesis) in Aristophania vespae.
